Proteasomal Pup-dependent pathway in Nitrospira moscoviensis

Class: Protein degradation. Proteins placed by automatic annotation (unreviewed entries).

Other members. Genes: pup (NITMOv2_3610, A0A0K2GHB5)
